Chromatin organisation > nucleosome remodeling > other chromatin remodeling activities > Rad54-like group
Glycine max, MapMan bin assignment (PLAZA 5.0)

Identifier: 12.4.8.1
Parent bin: Chromatin organisation > nucleosome remodeling > other chromatin remodeling activities
Child terms with annotated genes: Chromatin organisation > nucleosome remodeling > other chromatin remodeling activities > Rad54-like group > chromatin remodeling factor (RAD54) (1); Chromatin organisation > nucleosome remodeling > other chromatin remodeling activities > Rad54-like group > chromatin remodeling factor (ATRX) (2)

Chromatin organisation > nucleosome remodeling > other chromatin remodeling activities > Rad54-like group > chromatin remodeling factor (RAD54) (1):
- LOC100781631 (protein CHROMATIN REMODELING 25)

Chromatin organisation > nucleosome remodeling > other chromatin remodeling activities > Rad54-like group > chromatin remodeling factor (ATRX) (2):
- LOC100794911 (protein CHROMATIN REMODELING 20)
- LOC100818409 (protein CHROMATIN REMODELING 20)
